# Pathogenic Escherichia coli infection - Serratia sarumanii
KEGG pathway ssar05130
Organism: Serratia sarumanii (Prokaryotes > Bacteria > Enterobacteria > Serratia)
Projected from a reference pathway through KEGG orthologs, so not all of it need apply to this organism.
Only part of this genome's gene assignments is listed here.
Class: Human Diseases > Infectious disease: bacterial

[Genes]
* gapA (SSARUM_002656): (GenBank) glyceraldehyde-3-phosphate dehydrogenase [K00134; EC 1.2.1.12]
* gap (SSARUM_003052): (GenBank) type I glyceraldehyde-3-phosphate dehydrogenase [K00134; EC 1.2.1.12]
